A KEGG organism pathway
Organism: Siniperca chuatsi (mandarin fish) (Eukaryotes > Animals > Fishes > other Teleostei)
Genes are placed on KEGG's reference pathway by orthology. The organism may not use every step.

## Interactions and regulation (reference wiring, genes placed by orthology)
sike1 inhibits ikbke.
ddx3xb/ddx3xa binds tbk1.
pin1 binds irf3.
irf3 induces expression of ifnphi1/122867615 [IFNA]/122867624 [IFNA].
adar inhibits RNA.
dhx58 activates ifih1.
tkfc inhibits ifih1.
tradd binds traf3, tank and the complex of fadd + ripk1l.
traf3 binds tank.
otud5a inhibits traf3.
The complex of tank + azi2 + tbkbp1/122869546 [TBKBP1] activates ikbkg.
The complex of ikbke + tbk1 + ikbkg activates irf3 and irf7 by phosphorylation.
irf7 induces expression of ifnphi1/122867615 [IFNA]/122867624 [IFNA].
traf2a/traf2b/122865536 [TRAF2] activates map3k7/122861795 [MAP3K7].
map3k7/122861795 [MAP3K7] indirectly activates nfkb1/rela and mapk14b group (mapk14b, mapk13, mapk14a, mapk11, mapk12a, zgc:171775, 122871339 [P38]).
nfkb1/rela induces expression of ifnphi1/122867615 [IFNA]/122867624 [IFNA], cxcl19/122873767 [IL8], tnfa, il12a group (il12a, il12b2, il12bb, il12ba) and 122875929 [CXCL10].
fadd activates casp10/casp8/122886613 [CASP8].
casp10/casp8/122886613 [CASP8] indirectly activates the complex of 122884588 [IKBKA]/122868207 [IKBKA] + ikbkb + ikbkg.
ikbkb activates nfkbiab/nfkbiaa by phosphorylation.
nfkbiab/nfkbiaa dissociates from nfkb1/rela.

## Genes
ifih1 (122885629): interferon-induced helicase C domain-containing protein 1 [K12647; EC 5.6.2.6]
122882934: NFX1-type zinc finger-containing protein 1-like isoform X1 [K27391]
dhx58 (122869483): probable ATP-dependent RNA helicase DHX58 [K12649; EC 5.6.2.6]
traf3 (122861810): TNF receptor-associated factor 3 isoform X1 [K03174]
tank (122885424): TRAF family member-associated NF-kappa-B activator isoform X1 [K12650]
azi2 (122881197): LOW QUALITY PROTEIN: 5-azacytidine-induced protein 2 [K12651]
122869546: TANK-binding kinase 1-binding protein 1-like isoform X1 [K12652]
tbkbp1 (122867808): TANK-binding kinase 1-binding protein 1 [K12652]
ikbkg (122883045): NF-kappa-B essential modulator isoform X1 [K07210]
tbk1 (122871438): serine/threonine-protein kinase TBK1 isoform X1 [K05410; EC 2.7.11.10]
ikbke (122867775): inhibitor of nuclear factor kappa-B kinase subunit epsilon [K07211; EC 2.7.11.10]
irf3 (122868143): interferon regulatory factor 3 isoform X1 [K05411]
irf7 (122874789): interferon regulatory factor 7 isoform X1 [K09447]
ifnphi1 (122869125): interferon phi 1 [K05414]
122867615: interferon a3-like isoform X1 [K05414]
122867624: interferon a3-like isoform X1 [K05414]
tradd (122875669): tumor necrosis factor receptor type 1-associated DEATH domain protein [K03171]
fadd (122876412): protein FADD [K02373]
ripk1l (122887413): receptor-interacting serine/threonine-protein kinase 1 [K02861; EC 2.7.11.1]
casp10 (122885921): caspase-8 [K04398; EC 3.4.22.61]
casp8 (122886611): caspase-8 isoform X1 [K04398; EC 3.4.22.61]
122886613: caspase 8 [K04398; EC 3.4.22.61]
122884588: LOW QUALITY PROTEIN: inhibitor of nuclear factor kappa-B kinase subunit alpha-like [K04467; EC 2.7.11.10]
122868207: inhibitor of nuclear factor kappa-B kinase subunit alpha-like [K04467; EC 2.7.11.10]
ikbkb (122875692): inhibitor of nuclear factor kappa-B kinase subunit beta [K07209; EC 2.7.11.10]
nfkbiab (122862269): nuclear factor of kappa light polypeptide gene enhancer in B-cells inhibitor, alpha b [K04734]
nfkbiaa (122863348): nuclear factor of kappa light polypeptide gene enhancer in B-cells inhibitor, alpha a [K04734]
nfkb1 (122880708): nuclear factor NF-kappa-B p105 subunit isoform X1 [K02580]
rela (122870615): transcription factor p65 isoform X1 [K04735]
traf2a (122876306): TNF receptor-associated factor 2 isoform X1 [K03173; EC 2.3.2.27]
traf2b (122865199): TNF receptor-associated factor 2 isoform X1 [K03173; EC 2.3.2.27]
122865536: TNF receptor-associated factor 2 [K03173; EC 2.3.2.27]
map3k7 (122862874): mitogen-activated protein kinase kinase kinase 7 isoform X1 [K04427; EC 2.7.11.25]
122861795: mitogen-activated protein kinase kinase kinase 7-like isoform X1 [K04427; EC 2.7.11.25]
traf6 (122870990): TNF receptor-associated factor 6 [K03175; EC 2.3.2.27]
mapk8a (122883942): mitogen-activated protein kinase 8 isoform X1 [K04440; EC 2.7.11.24]
mapk10 (122865666): mitogen-activated protein kinase 10 isoform X1 [K04440; EC 2.7.11.24]
mapk9 (122880393): mitogen-activated protein kinase 9 isoform X1 [K04440; EC 2.7.11.24]
mapk8b (122867451): mitogen-activated protein kinase 8 isoform X1 [K04440; EC 2.7.11.24]
mapk14b (122868217): mitogen-activated protein kinase 14B isoform X1 [K04441; EC 2.7.11.24]
zgc:171775 (122882679): STKc_p38 domain-containing protein isoform X1 [K04441; EC 2.7.11.24]
mapk13 (122883274): mitogen-activated protein kinase 13 [K04441; EC 2.7.11.24]
mapk14a (122883528): mitogen-activated protein kinase 14A isoform X1 [K04441; EC 2.7.11.24]
mapk11 (122871338): mitogen-activated protein kinase 11 [K04441; EC 2.7.11.24]
122871339: mitogen-activated protein kinase 12-like [K04441; EC 2.7.11.24]
mapk12a (122874303): mitogen-activated protein kinase 12 isoform X1 [K04441; EC 2.7.11.24]
cxcl19 (122870413): C-X-C motif chemokine 19 [K10030]
122873767: interleukin-8-like [K10030]
tnfa (122864206): tumor necrosis factor a (TNF superfamily, member 2) [K03156]
il12a (122878743): interleukin-12 subunit alpha isoform X1 [K05406]
il12b2 (122875711): interleukin-12 subunit beta isoform X1 [K05425]
il12bb (122888396): interleukin-12 subunit beta [K05425]
il12ba (122880857): interleukin 12Ba isoform X1 [K05425]
122875929: C-X-C motif chemokine 10-like [K12671]
adar (122882168): double-stranded RNA-specific adenosine deaminase [K12968; EC 3.5.4.37]
btr30 (122868844): E3 ubiquitin-protein ligase TRIM21 [K10652; EC 2.3.2.27]
zgc:92594 (122869749): E3 ubiquitin/ISG15 ligase TRIM25 [K10652; EC 2.3.2.27]
122883487: E3 ubiquitin/ISG15 ligase TRIM25-like [K10652; EC 2.3.2.27]
ftr86 (122878517): finTRIM family, member 86 [K10652; EC 2.3.2.27]
122872559: E3 ubiquitin/ISG15 ligase TRIM25-like isoform X1 [K10652; EC 2.3.2.27]
122872611: LOW QUALITY PROTEIN: E3 ubiquitin/ISG15 ligase TRIM25-like [K10652; EC 2.3.2.27]
122872643: E3 ubiquitin/ISG15 ligase TRIM25-like isoform X1 [K10652; EC 2.3.2.27]
122873443: E3 ubiquitin/ISG15 ligase TRIM25-like isoform X1 [K10652; EC 2.3.2.27]
cyld3 (122869762): ubiquitin carboxyl-terminal hydrolase CYLD isoform X1 [K08601; EC 3.4.19.12]
cyld (122863494): ubiquitin carboxyl-terminal hydrolase CYLD isoform X1 [K08601; EC 3.4.19.12]
cyldl (122877809): ubiquitin carboxyl-terminal hydrolase CYLD isoform X1 [K08601; EC 3.4.19.12]
cyld2 (122887160): ubiquitin carboxyl-terminal hydrolase CYLD isoform X1 [K08601; EC 3.4.19.12]
atg5 (122882275): autophagy protein 5 isoform X1 [K08339]
atg12 (122882105): ubiquitin-like protein ATG12 isoform X1 [K08336]
nlrx1 (122878826): NLR family member X1 isoform X1 [K12653]
sting1 (122879820): stimulator of interferon genes protein isoform X1 [K12654]
otud5a (122882659): OTU domain-containing protein 5-A isoform X1 [K12655; EC 3.4.19.12]
sike1 (122883069): suppressor of IKBKE 1 [K12656]
ddx3xb (122872051): DEAD-box helicase 3 X-linked b isoform X1 [K11594; EC 5.6.2.7]
ddx3xa (122885335): DEAD-box helicase 3 X-linked a isoform X1 [K11594; EC 5.6.2.7]
pin1 (122873361): peptidyl-prolyl cis-trans isomerase NIMA-interacting 1 [K09578; EC 5.2.1.8]
tkfc (122869688): triokinase/FMN cyclase isoform X1 [K00863; EC 2.7.1.28, 2.7.1.29, 4.6.1.15]

## Compounds on the reference map, across all species
RNA

The pathway described above: RIG-I-like receptor signaling pathway - Siniperca chuatsi (mandarin fish)
KEGG pathway schu04622
Class: Organismal Systems > Immune system

Specific families of pattern recognition receptors are responsible for detecting viral pathogens and generating innate immune responses. Non-self RNA appearing in a cell as a result of intracellular viral replication is recognized by a family of cytosolic RNA helicases termed RIG-I-like receptors (RLRs). The RLR proteins include RIG-I, MDA5, and LGP2 and are expressed in both immune and nonimmune cells. Upon recognition of viral nucleic acids, RLRs recruit specific intracellular adaptor proteins to initiate signaling pathways that lead to the synthesis of type I interferon and other inflammatory cytokines, which are important for eliminating viruses.

## Related pathways
MAPK signaling pathway; Ubiquitin mediated proteolysis; Apoptosis
